Organism: Triticum aestivum. Proteins placed by automatic annotation (unreviewed entries).

Sub-pathway: GDP-L-fucose from GDP-alpha-D-mannose
Step 2 of 2: GDP-L-fucose synthase (EC 1.1.1.271). Genes: LOC123149430 (A0A3B6RRN6), LOC123166052 (A0A3B6SS76), TraesCS7D02G490100 (A0A3B6TS04)
  GDP-beta-L-fucose + NADP(+) = GDP-4-dehydro-alpha-D-rhamnose + NADPH + H(+) [RHEA:18885]

Not placed at a step:
Other members. Genes: TraesCS6B02G375000 (A0A3B6PQG0), LOC123141946 (A0A3B6QLL3)

Pathway: GDP-L-fucose biosynthesis via de novo pathway (nucleotide-sugar biosynthesis) in Triticum aestivum.
